Amino acids and related molecules in Erwinia mallotivora BT MARDI
Subsystem of EMBL GEMs Erwinia mallotivora BT MARDI, a genome-scale metabolic model of Erwinia mallotivora BT MARDI. It holds 3 reactions and 3 genes.
The model file names no subsystems; reactions are grouped by the subsystem or pathway that their identifiers have in BiGG, VMH, KEGG or MetaCyc, so a group may be only a fragment of its pathway.

reaction | equation | compartment | EC | gene rule | PMID
ACODA_1: Acetylornithine deacetylase | N2-Acetyl-L-ornithine + H2O => Acetate + L Ornithine | cytosol | 3.5.1.14, 3.5.1.16 | OCH36_RS16680 | -
OCBT_1: Ornithine carbamoyltransferase | Carbamoyl phosphate + L Ornithine <=> L-Citrulline + H+ + Phosphate | cytosol | 2.1.3.3 | WP_034934325.1 | -
DAAOP: D alanyl aminopeptidase | D-Alanyl-D-alanine + H2O => 2 D-Alanine | extracellular space | 3.4.13.22 | WP_034934618.1 | -

Genes: OCH36_RS16680, WP_034934618.1, WP_034934325.1